A KEGG organism pathway
Organism: Azotobacter chroococcum (Prokaryotes > Bacteria > other Gammaproteobacteria > Azotobacter)
Projected from a reference pathway through KEGG orthologs, so not all of it need apply to this organism.

Reaction sequence 1:
1) D-Glucose 1-phosphate => dTDP-glucose. dTTP + D-Glucose 1-phosphate <=> Diphosphate + dTDP-glucose (R02328, EC 2.7.7.24). Catalysed by glucose-1-phosphate thymidylyltransferase: rmlA1 (Achr_26690); UDP-N-acetylglucosamine diphosphorylase / glucose-1-phosphate thymidylyltransferase / UDP-N-acetylgalactosamine diphosphorylase / glucosamine-1-phosphate N-acetyltransferase / galactosamine-1-phosphate N-acetyltransferase: Achr_39830.
2) dTDP-glucose => dTDP-4-oxo-6-deoxy-D-glucose. dTDP-glucose <=> dTDP-4-oxo-6-deoxy-D-glucose + H2O (R06513, EC 4.2.1.46). Catalysed by dTDP-glucose 4,6-dehydratase: Achr_26670.
3) dTDP-4-oxo-6-deoxy-D-glucose <=> dTDP-4-dehydro-beta-L-rhamnose (R06514, EC 5.1.3.13). Catalysed by dTDP-4-dehydrorhamnose 3,5-epimerase: Achr_26700.
4) dTDP-4-dehydro-beta-L-rhamnose => dTDP-L-rhamnose. dTDP-L-rhamnose + NADP+ <=> dTDP-4-dehydro-beta-L-rhamnose + NADPH + H+ (R02777, EC 1.1.1.133). Catalysed by dTDP-4-dehydrorhamnose reductase: Achr_26680, Achr_34740.

Further reactions:
* D-Glucose 1-phosphate <=> D-Glucose 6-phosphate (R08639, EC 5.4.2.2). Catalysed by phosphomannomutase / phosphoglucomutase: algC (Achr_38610).
* 1D-myo-Inositol 3-phosphate => myo-Inositol. 1D-myo-Inositol 3-phosphate + H2O <=> myo-Inositol + Orthophosphate (R01187, EC 3.1.3.25). Catalysed by myo-inositol-1(or 4)-monophosphatase: suhB (Achr_10010).
* D-Glucose => D-Glucose 6-phosphate. ATP + D-Glucose <=> ADP + D-Glucose 6-phosphate (R00299, EC 2.7.1.2). Catalysed by glucokinase: glk (Achr_e1000), Achr_37700, glk2 (Achr_27080).

This pathway is Streptomycin biosynthesis - Azotobacter chroococcum.
KEGG pathway acx00521
Class: Metabolism > Biosynthesis of other secondary metabolites

Modules complete in this genome:
* dTDP-L-Rha biosynthesis, Glc-1P => dTDP-L-Rha (M00793)
